A KEGG organism pathway
Organism: Draconibacterium orientale (Prokaryotes > Bacteria > Bacteroidota > Draconibacterium)
Genes are placed on KEGG's reference pathway by orthology. The organism may not use every step.

## Interactions and regulation (reference wiring, genes placed by orthology)
  Key: -> activation, -| inhibition, => induced expression, =| repressed expression, --- binding, -+- dissociation, ..> indirect effect, -/- lost interaction, ... state change.
  FH5T_00460 [MMAB]/FH5T_19690 [MMAB] -> Cob(II)alamin (binding/association)
  Cobamide coenzyme -> FH5T_10515 [MUT]/FH5T_10525 [MUT]
  Cobamide coenzyme --- FH5T_12565 [MMAA]
  FH5T_12565 [MMAA] --- FH5T_10515 [MUT]/FH5T_10525 [MUT]

## Genes
  FH5T_06675: methionine synthase [K00548; EC 2.1.1.13]
  FH5T_00460: ATP:cob(I)alamin adenosyltransferase [K00798; EC 2.5.1.17]
  FH5T_19690: cob(I)yrinic acid a c-diamide adenosyltransferase [K00798; EC 2.5.1.17]
  FH5T_10515: methylmalonyl-CoA mutase [K01847; EC 5.4.99.2]
  FH5T_10525: methylmalonyl-CoA mutase [K01847; EC 5.4.99.2]
  FH5T_12565: GTPase [K07588; EC 3.6.5.-]

Name of this pathway: Cobalamin transport and metabolism - Draconibacterium orientale
KEGG pathway dori04980
Class: Organismal Systems > Digestive system
